# Pyruvate metabolism - Halalkalibacter krulwichiae
KEGG pathway bkw00620
Organism: Halalkalibacter krulwichiae (Prokaryotes > Bacteria > Bacilli > Halalkalibacter)
Derived from the reference map by orthology, which does not show that the pathway is active here.
Class: Metabolism > Carbohydrate metabolism

Pyruvate oxidation, pyruvate => acetyl-CoA (module M00307, complete in this genome):
Step 1: Pyruvate + Thiamin diphosphate => 2-(alpha-Hydroxyethyl)thiamine diphosphate. Pyruvate + Thiamin diphosphate <=> 2-(alpha-Hydroxyethyl)thiamine diphosphate + CO2 (R00014, EC 1.2.4.1). Catalysed by pyruvate dehydrogenase E1 component subunit alpha: pdhA (BkAM31D_15665); pyruvate dehydrogenase E1 component subunit beta: pdhB (BkAM31D_15660).
Step 2: 2-(alpha-Hydroxyethyl)thiamine diphosphate + Enzyme N6-(lipoyl)lysine <=> [Dihydrolipoyllysine-residue acetyltransferase] S-acetyldihydrolipoyllysine + Thiamin diphosphate (R03270, EC 1.2.4.1). Catalysed by pyruvate dehydrogenase E1 component subunit alpha: pdhA; pyruvate dehydrogenase E1 component subunit beta: pdhB.
Step 3: [Dihydrolipoyllysine-residue acetyltransferase] S-acetyldihydrolipoyllysine <=> Acetyl-CoA + Enzyme N6-(dihydrolipoyl)lysine. Acetyl-CoA + Enzyme N6-(dihydrolipoyl)lysine <=> CoA + [Dihydrolipoyllysine-residue acetyltransferase] S-acetyldihydrolipoyllysine (R02569, EC 2.3.1.12). Catalysed by pyruvate dehydrogenase E2 component (dihydrolipoyllysine-residue acetyltransferase): pdhC_1 (BkAM31D_07545), pdhC_2 (BkAM31D_15655).
* Alternative to steps 1-3: Pyruvate => Acetyl-CoA. Pyruvate + CoA + NAD+ <=> Acetyl-CoA + CO2 + NADH + H+ (R00209, EC 1.2.1.104). Catalysed by pyruvate dehydrogenase E1 component subunit alpha: pdhA; pyruvate dehydrogenase E1 component subunit beta: pdhB; dihydrolipoyl dehydrogenase: pdhD_1 (BkAM31D_15650), lpd (BkAM31D_07550), pdhD_2 (BkAM31D_16795); pyruvate dehydrogenase E2 component (dihydrolipoyllysine-residue acetyltransferase): pdhC_1, pdhC_2. Alternatively: 2 Reduced ferredoxin + Acetyl-CoA + CO2 + 2 H+ <=> 2 Oxidized ferredoxin + Pyruvate + CoA (R01196, EC 1.2.7.11). Catalysed by 2-oxoglutarate/2-oxoacid ferredoxin oxidoreductase subunit beta: korB (BkAM31D_14340).
Step 4: Enzyme N6-(dihydrolipoyl)lysine <=> Enzyme N6-(lipoyl)lysine. Enzyme N6-(dihydrolipoyl)lysine + NAD+ <=> Enzyme N6-(lipoyl)lysine + NADH + H+ (R07618, EC 1.8.1.4). Catalysed by dihydrolipoyl dehydrogenase: pdhD_1, lpd, pdhD_2.

Phosphate acetyltransferase-acetate kinase pathway, acetyl-CoA => acetate (module M00579, complete in this genome):
Step 1: Acetyl-CoA <=> Acetyl phosphate. Acetyl-CoA + Orthophosphate <=> CoA + Acetyl phosphate (R00230, EC 2.3.1.8). Catalysed by phosphate acetyltransferase: pta_2 (BkAM31D_24740), pta_1 (BkAM31D_07825).
Step 2: Acetyl phosphate <=> Acetate. ATP + Acetate <=> ADP + Acetyl phosphate (R00315, EC 2.7.2.1). Catalysed by acetate kinase: ackA (BkAM31D_18805).

CAM (Crassulacean acid metabolism), dark (module M00168, complete in this genome):
Step 1: Phosphoenolpyruvate + CO2 => Oxaloacetate. Orthophosphate + Oxaloacetate <=> H2O + Phosphoenolpyruvate + CO2 (R00345, EC 4.1.1.31). Catalysed by phosphoenolpyruvate carboxylase: ppc_2 (BkAM31D_10395), ppc_1 (BkAM31D_01650).
Step 2: Oxaloacetate <=> (S)-Malate. (S)-Malate + NAD+ <=> Oxaloacetate + NADH + H+ (R00342, EC 1.1.1.37). Catalysed by malate dehydrogenase: mdh_3 (BkAM31D_18650), ldh1_1 (BkAM31D_02825), ldhA (BkAM31D_21940).

Further reactions:
* Phosphoenolpyruvate => Pyruvate. ATP + Pyruvate <=> ADP + Phosphoenolpyruvate (R00200, EC 2.7.1.40). Catalysed by pyruvate kinase: pyk (BkAM31D_18675).
* Acetyl-CoA + Formate <=> Pyruvate. Acetyl-CoA + Formate <=> CoA + Pyruvate (R00212, EC 2.3.1.54). Catalysed by formate C-acetyltransferase: pflB (BkAM31D_11985).
* Acetate <=> Acetyl adenylate. ATP + Acetate <=> Diphosphate + Acetyl adenylate (R00316, EC 6.2.1.1). Catalysed by acetyl-CoA synthetase: acsA_2 (BkAM31D_06785), acsA_1 (BkAM31D_04350), acsA_3 (BkAM31D_18920).
* Acetyl adenylate <=> Acetyl-CoA. Acetyl adenylate + CoA <=> AMP + Acetyl-CoA (R00236, EC 6.2.1.1). Catalysed by acetyl-CoA synthetase: acsA_2, acsA_1, acsA_3.
* Acetyl-CoA => Acetoacetyl-CoA. 2 Acetyl-CoA <=> CoA + Acetoacetyl-CoA (R00238, EC 2.3.1.9). Catalysed by acetyl-CoA C-acetyltransferase: mmgA (BkAM31D_24665), thlA_1 (BkAM31D_08975), thlA_3 (BkAM31D_23385), thlA_2 (BkAM31D_16410), BkAM31D_08730.
* Acetyl-CoA => (S)-Malate. (S)-Malate + CoA <=> Acetyl-CoA + H2O + Glyoxylate (R00472, EC 2.3.3.9). Catalysed by malate synthase: glcB (BkAM31D_15905).
* (S)-Malate <=> Pyruvate. (S)-Malate + NAD+ <=> Pyruvate + CO2 + NADH + H+ (R00214, EC 1.1.1.38). Catalysed by malate dehydrogenase (oxaloacetate-decarboxylating): BkAM31D_18705.
* Pyruvate => Oxaloacetate. ATP + Pyruvate + HCO3- <=> ADP + Orthophosphate + Oxaloacetate (R00344, EC 6.4.1.1). Catalysed by pyruvate carboxylase: cfiB_2 (BkAM31D_15520).
* Acetyl-CoA => Malonyl-CoA. ATP + Acetyl-CoA + HCO3- <=> ADP + Orthophosphate + Malonyl-CoA (R00742, EC 6.4.1.2). Catalysed by acetyl-CoA carboxylase, biotin carboxylase subunit: accC (BkAM31D_16900), cfiB_1 (BkAM31D_04320); acetyl-CoA carboxylase biotin carboxyl carrier protein: accB (BkAM31D_16905), yngHB (BkAM31D_04325).
* Acetyl-CoA <=> Acetate. Acetyl-CoA + Propanoate <=> Acetate + Propanoyl-CoA (R00928, EC 2.8.3.1). Catalysed by propionate CoA-transferase: ydiF (BkAM31D_11735).
* Acetyl-CoA => alpha-Isopropylmalate. alpha-Isopropylmalate + CoA <=> Acetyl-CoA + 3-Methyl-2-oxobutanoic acid + H2O (R01213, EC 2.3.3.13). Catalysed by 2-isopropylmalate synthase: leuA (BkAM31D_18275).
* Oxaloacetate <=> Phosphoenolpyruvate. ATP + Oxaloacetate <=> ADP + Phosphoenolpyruvate + CO2 (R00341, EC 4.1.1.49). Catalysed by phosphoenolpyruvate carboxykinase (ATP): pckA (BkAM31D_19215).
* Phosphoenolpyruvate => Pyruvate. Nucleoside triphosphate + Pyruvate <=> NDP + Phosphoenolpyruvate (R02320, EC 2.7.1.40). Catalysed by pyruvate kinase: pyk.
* (S)-Malate <=> Fumarate. (S)-Malate <=> Fumarate + H2O (R01082, EC 4.2.1.2). Catalysed by fumarate hydratase, class I: ttdB (BkAM31D_03495); fumarate hydratase, class II: fumC (BkAM31D_10380).
* (S)-Malate <=> Oxaloacetate. (S)-Malate + FAD <=> Oxaloacetate + FADH2 (R01257, EC 1.1.5.4). Catalysed by malate dehydrogenase (quinone): mqo1 (BkAM31D_25065).
* (S)-Lactate => Acetate. (S)-Lactate + Oxygen <=> Acetate + CO2 + H2O (R00319, EC 1.13.12.4). Catalysed by lactate 2-monooxygenase: BkAM31D_07910.
* (S)-Lactate <=> Pyruvate. (S)-Lactate + NAD+ <=> Pyruvate + NADH + H+ (R00703, EC 1.1.1.27). Catalysed by L-lactate dehydrogenase: ldhP (BkAM31D_05710), ldh1_2 (BkAM31D_10430).
* Acetaldehyde <=> Acetyl-CoA. Acetaldehyde + CoA + NAD+ <=> Acetyl-CoA + NADH + H+ (R00228, EC 1.2.1.10). Catalysed by acetaldehyde dehydrogenase: mhpF (BkAM31D_23415).
* Acetaldehyde <=> Acetate. Acetaldehyde + NAD+ + H2O <=> Acetate + NADH + H+ (R00710, EC 1.2.1.3). Catalysed by aldehyde dehydrogenase (NAD+): gbsA_2 (BkAM31D_08815).
* Acetaldehyde <=> Acetate. Acetaldehyde + NADP+ + H2O <=> Acetate + NADPH + H+ (R00711, EC 1.2.1.-). Catalysed by aldehyde dehydrogenase: acoD (BkAM31D_12825).
* Ethanol <=> Acetaldehyde. Ethanol + NAD+ <=> Acetaldehyde + NADH + H+ (R00754, EC 1.1.1.1). Catalysed by S-(hydroxymethyl)glutathione dehydrogenase / alcohol dehydrogenase: fdm (BkAM31D_07320), frmA (BkAM31D_23195), fdhA_1 (BkAM31D_07355), fdhA_2 (BkAM31D_11910), fdhA_3 (BkAM31D_16215); alcohol dehydrogenase, propanol-preferring: adh (BkAM31D_02575).
* (R)-S-Lactoylglutathione => (R)-Lactate. (R)-S-Lactoylglutathione + H2O <=> Glutathione + (R)-Lactate (R01736, EC 3.1.2.6). Catalysed by hydroxyacylglutathione hydrolase: BkAM31D_17055, BkAM31D_22500.
* (R)-S-Lactoylglutathione <=> Methylglyoxal. (R)-S-Lactoylglutathione <=> Glutathione + Methylglyoxal (R02530, EC 4.4.1.5). Catalysed by lactoylglutathione lyase: BkAM31D_07790.

Other genes on the map:
* ghrB_4 (BkAM31D_12855): Glyoxylate/hydroxypyruvate reductase B [K00090; EC 1.1.1.79, 1.1.1.81, 1.1.1.215]

Compounds on the reference map, across all species:
Pyruvate; Acetyl-CoA; Acetate; Oxaloacetate; Succinate; Formate; Thiamin diphosphate; Phosphoenolpyruvate; Malonyl-CoA; Acetaldehyde; Fumarate; (S)-Malate; (S)-Lactate; Acetyl phosphate; (R)-Lactate; Acetoacetyl-CoA; (S)-Lactaldehyde; Ethanol; Methylglyoxal; (R)-Lactaldehyde; (R)-2-Hydroxybutane-1,2,4-tricarboxylate; (R)-2-Ethylmalate; alpha-Isopropylmalate; Acetylenedicarboxylate; (R)-S-Lactoylglutathione; 2-Hydroxyethylenedicarboxylate; 2-(alpha-Hydroxyethyl)thiamine diphosphate; Acetyl adenylate; 2-Propylmalate; Enzyme N6-(lipoyl)lysine; Enzyme N6-(dihydrolipoyl)lysine; [Dihydrolipoyllysine-residue acetyltransferase] S-acetyldihydrolipoyllysine

Modules complete in this genome:
* Phosphate acetyltransferase-acetate kinase pathway, acetyl-CoA => acetate (M00579)
* CAM (Crassulacean acid metabolism), dark (M00168)
* Pyruvate oxidation, pyruvate => acetyl-CoA (M00307)

Related pathways:
* Glycolysis / Gluconeogenesis; Citrate cycle (TCA cycle); Fatty acid biosynthesis; Alanine, aspartate and glutamate metabolism; Glycine, serine and threonine metabolism; Valine, leucine and isoleucine biosynthesis; Lysine biosynthesis; Glyoxylate and dicarboxylate metabolism; Propanoate metabolism; Butanoate metabolism; Nicotinate and nicotinamide metabolism
